Organism: Marchantia polymorpha
Source: MapMan bin assignment (MapMan store resource 538)

Genes assigned to this bin (1):
- mapoly0039s0055

MapMan bin: Protein biosynthesis > aminoacyl-tRNA synthetase activities > glutamine-tRNA ligase
Identifier: 17.2.6
Parent bin: Protein biosynthesis > aminoacyl-tRNA synthetase activities
